Lysine degradation in unclassified Oscillospiraceae (metagenomic species pangenome msp_0932)
Subsystem of Gut microbiome atlas model msp_0932, a genome-scale metabolic model of unclassified Oscillospiraceae (metagenomic species pangenome msp_0932). It holds 4 reactions.
The model file names no subsystems; reactions are grouped by the subsystem or pathway that their identifiers have in BiGG, VMH, KEGG or MetaCyc, so a group may be only a fragment of its pathway.

- L-Lysine ⇌ L-beta-Lysine in the cytosol. L-Lysine 2,3-aminomutase (EC 5.4.3.2), no gene assigned.
- L-beta-Lysine ⇌ (3S,5S)-3,5-Diaminocaproate in the cytosol. (3S)-3,6-Diaminohexanoate 5,6-aminomutase (EC 5.4.3.3), no gene assigned.
- Butyryl-CoA + Acetoacetate ⇌ Butyrate + Acetoacetyl-CoA in the cytosol. Butanoyl-CoA:acetoacetate CoA-transferase (EC 2.8.3.9), no gene assigned.
- Glycine + 4-Trimethylammoniobutanal ⇌ 3-Hydroxy-N6,N6,N6-trimethyl-L-lysine in the cytosol. 5,10-Methylenetetrahydrofolate:glycine hydroxymethyltransferase (EC 2.1.2.1, 4.1.2.-), no gene assigned.